Organism: Durio zibethinus
Source: MapMan bin assignment (PLAZA 5.0)

Genes assigned to this bin (2):
- Duzib168G0495
- Duzib192G0188

MapMan bin: RNA processing > RNA modification > tRNA methylation > tRNA cytidine-methyltransferase (TRM140)
Identifier: 16.5.7.13
Parent bin: RNA processing > RNA modification > tRNA methylation
